Ligand: C9
Organism: Pan troglodytes

Receptors in cell-cell communication lists:
1. CD59: listed by ConnectomeDB2025; inferred from the human pair; PMID 16844690